Pathway: One carbon pool by folate - Gemmata sp. SH-PL17
KEGG pathway ges00670
Organism: Gemmata sp. SH-PL17 (Prokaryotes > Bacteria > Planctomycetota > Gemmata)
Projected from a reference pathway through KEGG orthologs, so not all of it need apply to this organism.
Class: Metabolism > Metabolism of cofactors and vitamins

C1-unit interconversion, prokaryotes (module M00140, partly present):
1) Tetrahydrofolate <=> 5,10-Methylenetetrahydrofolate. 5,10-Methylenetetrahydrofolate + Glycine + H2O <=> Tetrahydrofolate + L-Serine (R00945, EC 2.1.2.1). Catalysed by glycine hydroxymethyltransferase: glyA (VT84_26920).
2) 5,10-Methylenetetrahydrofolate <=> 5,10-Methenyltetrahydrofolate. 5,10-Methylenetetrahydrofolate + NADP+ <=> 5,10-Methenyltetrahydrofolate + NADPH (R01220, EC 1.5.1.5). Catalysed by methylenetetrahydrofolate/methylenetetrahydromethanopterin dehydrogenase (NADP+): mtdA (VT84_01765); methylenetetrahydrofolate dehydrogenase (NADP+) / methenyltetrahydrofolate cyclohydrolase: folD (VT84_15890).
3) 5,10-Methenyltetrahydrofolate <=> 10-Formyltetrahydrofolate. 5,10-Methenyltetrahydrofolate + H2O <=> 10-Formyltetrahydrofolate + H+ (R01655, EC 3.5.4.9). Catalysed by methylenetetrahydrofolate dehydrogenase (NADP+) / methenyltetrahydrofolate cyclohydrolase: folD.
4) 10-Formyltetrahydrofolate <=> Tetrahydrofolate. Reaction R00943. No gene is listed for this step.

Further reactions:
5-Methyltetrahydrofolate <=> Tetrahydrofolate. 5-Methyltetrahydrofolate + L-Homocysteine <=> Tetrahydrofolate + L-Methionine (R00946, EC 2.1.1.13). Catalysed by 5-methyltetrahydrofolate--homocysteine methyltransferase: metH_2 (VT84_01300).
Tetrahydrofolate <=> 5,10-Methylenetetrahydrofolate. [Protein]-S8-aminomethyldihydrolipoyllysine + Tetrahydrofolate <=> Dihydrolipoylprotein + 5,10-Methylenetetrahydrofolate + Ammonia (R04125, EC 2.1.2.10). Catalysed by glycine cleavage system T protein (aminomethyltransferase): gcvT_2 (VT84_25730).
5,10-Methylenetetrahydrofolate <=> Tetrahydrofolate. 5,10-Methylenetetrahydrofolate + dUMP + NADPH + H+ <=> Tetrahydrofolate + dTMP + NADP+ (R06613, EC 2.1.1.148). Catalysed by thymidylate synthase (FAD): thyX (VT84_39070).
5,10-Methylenetetrahydrofolate => 5-Methyltetrahydrofolate. 5-Methyltetrahydrofolate + NAD+ <=> 5,10-Methylenetetrahydrofolate + NADH + H+ (R07168, EC 1.5.1.54). Catalysed by methylenetetrahydrofolate reductase (NADH): metF (VT84_17290).
5,10-Methenyltetrahydrofolate => Folinic acid. Folinic acid <=> 5,10-Methenyltetrahydrofolate + H2O (R02300, EC 2.1.2.10). Catalysed by glycine cleavage system T protein (aminomethyltransferase): gcvT_2.
Folinic acid => 5,10-Methenyltetrahydrofolate. ATP + Folinic acid + H+ <=> ADP + Orthophosphate + 5,10-Methenyltetrahydrofolate (R02301, EC 6.3.3.2). Catalysed by 5-formyltetrahydrofolate cyclo-ligase: VT84_22190.
5,10-Methenyltetrahydrofolate => Tetrahydrofolate. 5'-Phosphoribosylglycinamide + 5,10-Methenyltetrahydrofolate + H2O <=> 5'-Phosphoribosyl-N-formylglycinamide + Tetrahydrofolate (R04326, EC 2.1.2.2). Catalysed by phosphoribosylglycinamide formyltransferase 1: purN (VT84_38805).
10-Formyltetrahydrofolate => Tetrahydrofolate. 10-Formyltetrahydrofolate + H2O <=> Formate + Tetrahydrofolate (R00944, EC 3.5.1.10). Catalysed by formyltetrahydrofolate deformylase: purU (VT84_20115).
10-Formyltetrahydrofolate => Tetrahydrofolate. L-Methionyl-tRNA + 10-Formyltetrahydrofolate <=> Tetrahydrofolate + N-Formylmethionyl-tRNA (R03940, EC 2.1.2.9). Catalysed by methionyl-tRNA formyltransferase: fmt (VT84_00865).
10-Formyltetrahydrofolate <=> Tetrahydrofolate. 10-Formyltetrahydrofolate + 5'-Phosphoribosylglycinamide <=> Tetrahydrofolate + 5'-Phosphoribosyl-N-formylglycinamide (R04325, EC 2.1.2.2). Catalysed by phosphoribosylglycinamide formyltransferase 1: purN.
10-Formyltetrahydrofolate <=> Tetrahydrofolate. 10-Formyltetrahydrofolate + 1-(5'-Phosphoribosyl)-5-amino-4-imidazolecarboxamide <=> Tetrahydrofolate + 1-(5'-Phosphoribosyl)-5-formamido-4-imidazolecarboxamide (R04560, EC 2.1.2.3). Catalysed by phosphoribosylaminoimidazolecarboxamide formyltransferase / IMP cyclohydrolase: purH (VT84_08135).

Modules complete in this genome:
Methionine degradation (M00035)
Cysteine biosynthesis, homocysteine + serine => cysteine (M00338)
Glycine cleavage system (M00621)
